AGORA2 Bacillus subtilis B 1: Pyrimidine synthesis
Organism: Bacillus subtilis B 1
23 reactions and 18 genes.

reaction | equation | compartment | EC | gene rule | PMID
Carbamoyl-Phosphate Synthase (Glutamine-Hydrolysing) | 2 ATP + L-glutamine + H2O + Bicarbonate => 2 ADP + Carbamoyl phosphate + L-glutamate + 2 H+ + phosphate | cytosol | 6.3.5.5 | (Bacillus_subtilis_B_1__.RAST.CDS.2229 or Bacillus_subtilis_B_1__.RAST.CDS.1777) and (Bacillus_subtilis_B_1__.RAST.CDS.1776 or Bacillus_subtilis_B_1__.RAST.CDS.2228) | -
aspartate carbamoyltransferase | L-aspartate + Carbamoyl phosphate => N-Carbamoyl-L-aspartate + H+ + phosphate | cytosol | 2.1.3.2 | Bacillus_subtilis_B_1__.RAST.CDS.2226 | -
Dihydroorotase | (S)-dihydroorotate + H2O <=> N-Carbamoyl-L-aspartate + H+ | cytosol | 3.5.2.3 | Bacillus_subtilis_B_1__.RAST.CDS.2227 | -
CTP Synthase (Glutamine) | ATP + L-glutamine + H2O + UTP => ADP + CTP + L-glutamate + 2 H+ + phosphate | cytosol | 6.3.4.2 | Bacillus_subtilis_B_1__.RAST.CDS.491 | -
dihydoorotic acid dehydrogenase (quinone8) | (S)-dihydroorotate + Ubiquinone-8 => Orotate + Ubiquinol-8 | cytosol | 1.3.5.2 | Bacillus_subtilis_B_1__.RAST.CDS.2231 and Bacillus_subtilis_B_1__.RAST.CDS.2230 | -
Orotidine-5-phosphate pyrophosphate phosphoribosyltransferase | Orotate + 5-Phospho-alpha-D-ribose 1-diphosphate => Orotidine 5-phosphate + Diphosphate | cytosol | 2.4.2.10 | Bacillus_subtilis_B_1__.RAST.CDS.2233 | -
Orotidine-5-Phosphate Decarboxylase | H+ + Orotidine 5-phosphate => CO2 + UMP | cytosol | 4.1.1.23 | Bacillus_subtilis_B_1__.RAST.CDS.2232 | -
dihydroorotic acid (menaquinone-8) | (S)-dihydroorotate + Menaquinone 8 => Menaquinol 8 + Orotate | cytosol | 1.3.5.2 | Bacillus_subtilis_B_1__.RAST.CDS.2230 and Bacillus_subtilis_B_1__.RAST.CDS.2231 | -
Uridine Kinase (ATP:Uridine) | ATP + Uridine => ADP + H+ + UMP | cytosol | 2.7.1.213, 2.7.1.48 | Bacillus_subtilis_B_1__.RAST.CDS.3672 | -
cytidine kinase (dCTP:Cytidine) | Cytidine + dCTP => CMP + dCDP + H+ | cytosol | 2.7.1.48 | Bacillus_subtilis_B_1__.RAST.CDS.3672 | -
cytidine kinase (dUTP:Cytidine) | Cytidine + dUTP => CMP + dUDP + H+ | cytosol | 2.7.1.48 | Bacillus_subtilis_B_1__.RAST.CDS.3672 | -
cytidine kinase (dATP:Cytidine) | Cytidine + dATP => CMP + dADP + H+ | cytosol | 2.7.1.48 | Bacillus_subtilis_B_1__.RAST.CDS.3672 | -
cytidine kinase (dGTP:Cytidine) | Cytidine + dGTP => CMP + dGDP + H+ | cytosol | 2.7.1.48 | Bacillus_subtilis_B_1__.RAST.CDS.3672 | -
cytidine kinase (dTTP:Cytidine) | Cytidine + dTTP => CMP + dTDP + H+ | cytosol | 2.7.1.48 | Bacillus_subtilis_B_1__.RAST.CDS.3672 | -
uridine kinase (GTP:Uridine) | GTP + Uridine => GDP + H+ + UMP | cytosol | 2.7.1.48 | Bacillus_subtilis_B_1__.RAST.CDS.3672 | -
uridine kinase (ITP:Uridine) | ITP(3-) + Uridine => H+ + IDP(3-) + UMP | cytosol | 2.7.1.48 | Bacillus_subtilis_B_1__.RAST.CDS.3672 | -
uridine kinase (UTP:Uridine) | Uridine + UTP => H+ + UDP + UMP | cytosol | 2.7.1.48 | Bacillus_subtilis_B_1__.RAST.CDS.3672 | -
uridine kinase (dCTP:Uridine) | dCTP + Uridine => dCDP + H+ + UMP | cytosol | 2.7.1.48 | Bacillus_subtilis_B_1__.RAST.CDS.3672 | -
uridine kinase (dUTP:Uridine) | dUTP + Uridine => dUDP + H+ + UMP | cytosol | 2.7.1.48 | Bacillus_subtilis_B_1__.RAST.CDS.3672 | -
uridine kinase (dATP:Uridine) | dATP + Uridine => dADP + H+ + UMP | cytosol | 2.7.1.48 | Bacillus_subtilis_B_1__.RAST.CDS.3672 | -
uridine kinase (dGTP:Uridine) | dGTP + Uridine => dGDP + H+ + UMP | cytosol | 2.7.1.48 | Bacillus_subtilis_B_1__.RAST.CDS.3672 | -
uridine kinase (dTTP:Uridine) | dTTP + Uridine => dTDP + H+ + UMP | cytosol | 2.7.1.48 | Bacillus_subtilis_B_1__.RAST.CDS.3672 | -
yUMP synthetase | alpha-D-Ribose 5-phosphate + uracil <=> H2O + Pseudouridine 5-phosphate | cytosol | 4.2.1.70 | (Bacillus_subtilis_B_1__.RAST.CDS.3232 and Bacillus_subtilis_B_1__.RAST.CDS.2347) or (unknown gene and (Bacillus_subtilis_B_1__.RAST.CDS.1581 or Bacillus_subtilis_B_1__.RAST.CDS.2223) and unknown gene and Bacillus_subtilis_B_1__.RAST.CDS.3948 and Bacillus_subtilis_B_1__.RAST.CDS.3089 and unknown gene) | -

Genes: Bacillus_subtilis_B_1__.RAST.CDS.2226, Bacillus_subtilis_B_1__.RAST.CDS.2229, Bacillus_subtilis_B_1__.RAST.CDS.1777, Bacillus_subtilis_B_1__.RAST.CDS.1776, Bacillus_subtilis_B_1__.RAST.CDS.2228, Bacillus_subtilis_B_1__.RAST.CDS.491, Bacillus_subtilis_B_1__.RAST.CDS.2231, Bacillus_subtilis_B_1__.RAST.CDS.2230, Bacillus_subtilis_B_1__.RAST.CDS.2227, Bacillus_subtilis_B_1__.RAST.CDS.2232, Bacillus_subtilis_B_1__.RAST.CDS.2233, Bacillus_subtilis_B_1__.RAST.CDS.3672, Bacillus_subtilis_B_1__.RAST.CDS.3232, Bacillus_subtilis_B_1__.RAST.CDS.2347, Bacillus_subtilis_B_1__.RAST.CDS.1581, Bacillus_subtilis_B_1__.RAST.CDS.2223, Bacillus_subtilis_B_1__.RAST.CDS.3948, Bacillus_subtilis_B_1__.RAST.CDS.3089